A KEGG organism pathway
Organism: Cucurbita maxima (winter squash) (Eukaryotes > Plants > Eudicots > Cucumber family)
Genes are placed on KEGG's reference pathway by orthology. The organism may not use every step.

## Genes
* 111480608: serine acetyltransferase 1, chloroplastic-like [K00640; EC 2.3.1.30]
* 111474114: serine acetyltransferase 1, chloroplastic-like [K00640; EC 2.3.1.30]
* 111465397: serine acetyltransferase 5 [K00640; EC 2.3.1.30]
* 111497355: serine acetyltransferase 2-like [K00640; EC 2.3.1.30]

Name of this pathway: Exopolysaccharide biosynthesis - Cucurbita maxima (winter squash)
KEGG pathway cmax00543
Class: Metabolism > Glycan biosynthesis and metabolism
